Urate degradation in Pelusios castaneus

Class: Purine metabolism. Proteins placed by automatic annotation (unreviewed entries).

Sub-pathway: (S)-allantoin from urate
Step 1 of 3: factor independent urate hydroxylase (EC 1.7.3.3). Genes: ENSPCEG00000002836.1 (A0A8C8RCI1), ENSPCEG00000002850.1 (A0A8C8RD27)
  urate + O2 + H2O = 5-hydroxyisourate + H2O2 [RHEA:21368]
